Protein neddylation in Zymoseptoria brevis

Class: Protein modification. Proteins placed by automatic annotation (unreviewed entries).

Other members. Genes: TI39_contig4205g00009 (A0A0F4GB76), TI39_contig367g00014 (A0A0F4GSR7)
